7,8-dihydroneopterin triphosphate biosynthesis in Aurantiacibacter xanthus

Class: Cofactor biosynthesis. Proteins placed by automatic annotation (unreviewed entries).

Sub-pathway: 7,8-dihydroneopterin triphosphate from GTP
Step 1 of 1: GTP cyclohydrolase I (EC 3.5.4.16). Genes: folE (D2V17_04985, A0A3A1PB66)
  GTP + H2O = 7,8-dihydroneopterin 3'-triphosphate + formate + H(+) [RHEA:17473]
